A KEGG organism pathway
Organism: Vulgatibacter incomptus (Prokaryotes > Bacteria > Myxococcota > Vulgatibacter)
Genes are placed on KEGG's reference pathway by orthology. The organism may not use every step.

## Interactions and regulation (reference wiring, genes placed by orthology)
- AKJ08_2794 [cheA]/AKJ08_3434 [cheA] activates AKJ08_2795 [cheB] by phosphorylation.
- AKJ08_2795 [cheB] activates and inhibits AKJ08_3432 [mcp] by demethylation.
- AKJ08_3432 [mcp] activates the complex of AKJ08_2791 [cheW] + AKJ08_2794 [cheA]/AKJ08_3434 [cheA].
- AKJ08_2796 [cheR]/AKJ08_3095 [cheR]/AKJ08_3509 [cheR] activates and inhibits AKJ08_3432 [mcp] by methylation.
- The complex of AKJ08_3402 [fliN] + AKJ08_3403 [fliM] + AKJ08_3414 [fliG] acts indirectly on the complex of AKJ08_3406 [motA] + AKJ08_3405 [motB].

## Genes
- AKJ08_3432: Methyl-accepting chemotaxis protein [K03406]
- AKJ08_2794: Signal transduction histidine kinase CheA [K03407; EC 2.7.13.3]
- AKJ08_3434: Signal transduction histidine kinase CheA [K03407; EC 2.7.13.3]
- AKJ08_2791: Positive regulator of CheA protein activity (CheW) [K03408]
- AKJ08_2795: Chemotaxis response regulator protein-glutamate methylesterase CheB [K03412; EC 3.1.1.61, 3.5.1.44]
- AKJ08_2796: Chemotaxis protein methyltransferase CheR [K00575; EC 2.1.1.80]
- AKJ08_3095: Chemotaxis protein methyltransferase CheR [K00575; EC 2.1.1.80]
- AKJ08_3509: Chemotaxis protein methyltransferase CheR [K00575; EC 2.1.1.80]
- AKJ08_3414: Flagellar motor switch protein FliG [K02410]
- AKJ08_3403: Flagellar motor switch protein FliM [K02416]
- AKJ08_3402: Flagellar motor switch protein FliN [K02417]
- AKJ08_3406: Flagellar motor rotation protein MotA [K02556]
- AKJ08_3405: Flagellar motor rotation protein MotB [K02557]

Name of this pathway: Bacterial chemotaxis - Vulgatibacter incomptus
KEGG pathway vin02030
Class: Cellular Processes > Cell motility

Chemotaxis is the process by which cells sense chemical gradients in their environment and then move towards more favorable conditions. In chemotaxis, events at the receptors control autophosphorylation of the CheA histidine kinase, and the phosphohistidine is the substrate for the response regulator CheY, which catalyzes the transfer of the phosphoryl group to a conserved aspartate. The resulting CheY-P can interact with the switch mechanism in the motor. This interaction causes a change in behavior, such as in direction or speed of rotation of flagella.
